A KEGG organism pathway
Organism: Vulcanisaeta souniana (Prokaryotes > Archaea > Thermoproteota > Vulcanisaeta)
Genes are placed on KEGG's reference pathway by orthology. The organism may not use every step.
Only part of this genome's gene assignments is listed here.

Reaction sequence 1
Step 1: L-2-Aminoadipate => LysW-gamma-L-alpha-aminoadipate. L-2-Aminoadipate + alpha-Aminoadipate carrier protein LysW + ATP <=> LysW-gamma-L-alpha-aminoadipate + ADP + Orthophosphate (R09775, EC 6.3.2.43). Catalysed by [lysine-biosynthesis-protein LysW]---L-2-aminoadipate ligase: Vsou_14220.
Step 2: LysW-gamma-L-alpha-aminoadipate => LysW-gamma-L-alpha-aminoadipyl 6-phosphate. LysW-gamma-L-alpha-aminoadipate + ATP <=> LysW-gamma-L-alpha-aminoadipyl 6-phosphate + ADP (R09776, EC 2.7.2.17). Catalysed by [amino group carrier protein]-L-2-aminoadipate/L-glutamate 6-kinase: Vsou_14200.
Step 3: LysW-gamma-L-alpha-aminoadipyl 6-phosphate => LysW-gamma-L-alpha-aminoadipate 6-semialdehyde. LysW-gamma-L-alpha-aminoadipyl 6-phosphate + NADPH + H+ <=> LysW-gamma-L-alpha-aminoadipate 6-semialdehyde + NADP+ + Orthophosphate (R09777, EC 1.2.1.103). Catalysed by [amino group carrier protein]-6-phospho-L-2-aminoadipate/5-phospho-L-glutamate reductase: Vsou_14280.
Step 4: LysW-gamma-L-alpha-aminoadipate 6-semialdehyde => LysW-gamma-L-lysine. LysW-gamma-L-alpha-aminoadipate 6-semialdehyde + L-Glutamate <=> LysW-gamma-L-lysine + 2-Oxoglutarate (R09778, EC 2.6.1.118). Catalysed by [amino-group carrier protein]-gamma-(L-lysyl/L-ornithyl)-L-glutamate aminotransferase: Vsou_14250.
Step 5: LysW-gamma-L-lysine => L-Lysine. LysW-gamma-L-lysine + H2O <=> L-Lysine + alpha-Aminoadipate carrier protein LysW (R09779, EC 3.5.1.130). Catalysed by [amino group carrier protein]-lysine/ornithine hydrolase: Vsou_14230.

Further reactions
  4-Phospho-L-aspartate => L-Aspartate 4-semialdehyde. L-Aspartate 4-semialdehyde + Orthophosphate + NADP+ <=> 4-Phospho-L-aspartate + NADPH + H+ (R02291, EC 1.2.1.11). Catalysed by aspartate-semialdehyde dehydrogenase: Vsou_16010.
  N-Succinyl-LL-2,6-diaminoheptanedioate => LL-2,6-Diaminoheptanedioate. N-Succinyl-LL-2,6-diaminoheptanedioate + H2O <=> Succinate + LL-2,6-Diaminoheptanedioate (R02734, EC 3.5.1.18). Catalysed by succinyl-diaminopimelate desuccinylase: Vsou_05320, Vsou_08320, Vsou_16340, Vsou_26080.

The pathway described above: Lysine biosynthesis - Vulcanisaeta souniana
KEGG pathway vso00300
Class: Metabolism > Amino acid metabolism

Modules complete in this genome
  Lysine biosynthesis, mediated by LysW, 2-aminoadipate => lysine (M00031)
